One subsystem of panAsp_v2_187_50_1385 (panAsp-GEM), a genome-scale metabolic model of Aspergillus oryzae: 10 reactions and 17 genes.

1. Homoserine O-acetyltransferase, EC 2.3.1.30
   acetyl-CoA + L-serine -> O-acetyl-L-serine + CoA  (cytoplasm)
   Genes: AO090701000235;AO090701000234 or AO090701000122;AO090120000210

2. Cysteine synthase, EC 2.5.1.47
   O-acetyl-L-serine + H2S -> acetate + L-cysteine  (cytoplasm)
   Genes: AO090011000336;AO090011000337

3. Cysteine dioxygenase, EC 1.13.11.20
   L-cysteine + oxygen -> 3-sulfino-L-alanine  (cytoplasm)
   Genes: AO090009000384 or AO090020000659 or AO090011000009

4. Sulfhydryl oxidase, EC 1.8.3.2
   2 L-cysteine + oxygen -> L-cystine + 2 H2O  (cytoplasm)
   Genes: AO090005000162

5. Cysteinyl-tRNA synthetase, EC 3.1.1.16
   ATP + L-cysteine + transfer RNA -> AMP + L-cysteinyl-tRNA(Cys) + diphosphate  (cytoplasm)
   Genes: AO090023000163;AO090023000162

6. Cysteine synthase, EC 2.5.1.47
   O-acetyl-L-serine + H2S -> acetate + L-cysteine  (mitochondrion)
   Genes: AO090102000276 or AO090005000626

7. 3(2,5)-bisphosphate nucleotidase, EC 3.1.3.7
   adenosine 3',5'-bisphosphate -> AMP + phosphate  (cytoplasm)
   Genes: AO090011000903;AO090011000904 or AO090001000584 or AO090206000077;AO090206000078

8. sulfate adenylyltransferase (ADP), EC 2.7.7.5
   ADP + sulfate <-> 5'-adenylyl sulfate + phosphate  (cytoplasm)
   Genes: AO090005000642

9. ATP sulphurylase, EC 2.7.7.4
   ATP + sulfate -> 5'-adenylyl sulfate + diphosphate  (cytoplasm)
   Genes: AO090020000349

10. L-serine dehydratase, EC 4.3.1.17
   L-serine -> NH3 + pyruvate  (cytoplasm)
   Genes: AO090009000339;AO090009000342 or AO090023000790

Subsystem: Cysteine metabolism